Organism: Vaccinium macrocarpon
Source: MapMan bin assignment (PLAZA 5.0)

Genes assigned to this bin (2):
- vmacro01644
- vmacro17935

MapMan bin: Vesicle trafficking > post-Golgi trafficking > clathrin coated vesicle (CCV) machinery > TPLATE cargo co-adaptor complex > component TWD40
Identifier: 22.3.1.7.4
Parent bin: Vesicle trafficking > post-Golgi trafficking > clathrin coated vesicle (CCV) machinery > TPLATE cargo co-adaptor complex
